Amino acid metabolism > biosynthesis > shikimate family > tryptophan > indole-3-glycerol phosphate synthase
Setaria italica, MapMan bin assignment (PLAZA 5.0)

Identifier: 4.1.5.3.4
Parent bin: Amino acid metabolism > biosynthesis > shikimate family > tryptophan

Genes assigned to this bin (5):
Seita.2G109500, Seita.2G151900, Seita.2G194700, Seita.6G110500, Seita.7G129900
